L-threonine biosynthesis in Vibrio nereis

Class: Amino-acid biosynthesis. Proteins placed by automatic annotation (unreviewed entries).

Sub-pathway: L-threonine from L-aspartate
Step 1 of 5: aspartate kinase (EC 2.7.2.4). Genes: AKJ17_13865 (A0A0M0HL61), AKJ17_13540 (A0A0M0HLS5)
  L-aspartate + ATP = 4-phospho-L-aspartate + ADP [RHEA:23776]
Step 1 of 5: aspartate kinase (EC 2.7.2.4); homoserine dehydrogenase (EC 1.1.1.3). Genes: thrA (AKJ17_15035, A0A0M0HJX3), metL (AKJ17_14355, A0A0M0HKN7)
  L-aspartate + ATP = 4-phospho-L-aspartate + ADP [RHEA:23776]
  L-homoserine + NAD(+) = L-aspartate 4-semialdehyde + NADH + H(+) [RHEA:15757]
  L-homoserine + NADP(+) = L-aspartate 4-semialdehyde + NADPH + H(+) [RHEA:15761]
Step 2 of 5: aspartate-semialdehyde dehydrogenase (EC 1.2.1.11). Genes: asd (AKJ17_14135, A0A0M0HLQ5), asd (AKJ17_07200, A0A0M0HP99)
  L-aspartate 4-semialdehyde + phosphate + NADP(+) = 4-phospho-L-aspartate + NADPH + H(+) [RHEA:24284]
Step 4 of 5: homoserine kinase (EC 2.7.1.39). Genes: thrB (AKJ17_15040, A0A0M0HJZ4)
  L-homoserine + ATP = O-phospho-L-homoserine + ADP + H(+) [RHEA:13985]
Step 5 of 5: threonine synthase (EC 4.2.3.1). Genes: AKJ17_15045 (A0A0M0HK36)
  O-phospho-L-homoserine + H2O = L-threonine + phosphate [RHEA:10840]
